Organism: Parasphingopyxis lamellibrachiae. Proteins placed by automatic annotation (unreviewed entries).

Sub-pathway: 7,8-dihydrofolate from 2-amino-4-hydroxy-6-hydroxymethyl-7,8-dihydropteridine diphosphate and 4-aminobenzoate
Step 2 of 2: tetrahydrofolate synthase (EC 6.3.2.17). Genes: DFR46_0710 (A0A3D9FDQ7)
  (6S)-5,6,7,8-tetrahydrofolyl-(gamma-L-Glu)(n) + L-glutamate + ATP = (6S)-5,6,7,8-tetrahydrofolyl-(gamma-L-Glu)(n+1) + ADP + phosphate + H(+) [RHEA:10580]

Sub-pathway: 5,6,7,8-tetrahydrofolate from 7,8-dihydrofolate
Step 1 of 1: dihydrofolate reductase (EC 1.5.1.3). Genes: DFR46_1252 (A0A3D9FER8)
  (6S)-5,6,7,8-tetrahydrofolate + NADP(+) = 7,8-dihydrofolate + NADPH + H(+) [RHEA:15009]

Not placed at a step:
Other members. Genes: DFR46_0271 (A0A3D9FC31)

Pathway: tetrahydrofolate biosynthesis (cofactor biosynthesis) in Parasphingopyxis lamellibrachiae.
